L-methionine biosynthesis via salvage pathway in Colletotrichum trifolii

Class: Amino-acid biosynthesis. Proteins placed by automatic annotation (unreviewed entries).

Sub-pathway: S-methyl-5-thio-alpha-D-ribose 1-phosphate from S-methyl-5'-thioadenosine (phosphorylase route)
Step 1 of 1: S-methyl-5'-thioadenosine phosphorylase (EC 2.4.2.28). Genes: CTRI78_v005112 (A0A4V3HWB9)
  S-methyl-5'-thioadenosine + phosphate = 5-(methylsulfanyl)-alpha-D-ribose 1-phosphate + adenine [RHEA:11852]

Sub-pathway: L-methionine from S-methyl-5-thio-alpha-D-ribose 1-phosphate
Step 1 of 6: S-methyl-5-thioribose-1-phosphate isomerase (EC 5.3.1.23). Genes: MRI1 (CTRI78_v002190, A0A4R8RRT0)
  5-(methylsulfanyl)-alpha-D-ribose 1-phosphate = 5-(methylsulfanyl)-D-ribulose 1-phosphate [RHEA:19989]
Step 2 of 6: methylthioribulose 1-phosphate dehydratase (EC 4.2.1.109). Genes: MDE1 (CTRI78_v001424, A0A4R8RTB1)
  5-(methylsulfanyl)-D-ribulose 1-phosphate = 5-methylsulfanyl-2,3-dioxopentyl phosphate + H2O [RHEA:15549]
